Ether lipid metabolism - Lutra lutra (Eurasian river otter)
KEGG pathway llv00565
Organism: Lutra lutra (Eurasian river otter) (Eukaryotes > Animals > Mammals > Carnivora)
Genes are placed on KEGG's reference pathway by orthology. The organism may not use every step.
Class: Metabolism > Lipid metabolism

Sulfoglycolipids biosynthesis, ceramide/1-alkyl-2-acylglycerol => sulfatide/seminolipid (module M00067, complete in this genome):
1. N-Acylsphingosine => Galactosylceramide. UDP-alpha-D-galactose + N-Acylsphingosine <=> UDP + Galactosylceramide (R01500, EC 2.4.1.47). Catalysed by ceramide galactosyltransferase: UGT8 (125093308).
2. Galactosylceramide => Sulfatide. 3'-Phosphoadenylyl sulfate + Galactosylceramide <=> Adenosine 3',5'-bisphosphate + Sulfatide (R04017, EC 2.8.2.11). Catalysed by galactosylceramide sulfotransferase: GAL3ST1 (125082123).
3. New starting compound: 1-Alkyl-2-acylglycerol => Galactosyl-1-alkyl-2-acylglycerol. 1-Alkyl-2-acylglycerol + UDP-alpha-D-galactose <=> Galactosyl-1-alkyl-2-acylglycerol + UDP (R10804, EC 2.4.1.47). Catalysed by ceramide galactosyltransferase: UGT8.
4. Galactosyl-1-alkyl-2-acylglycerol => Seminolipid. 3'-Phosphoadenylyl sulfate + Galactosyl-1-alkyl-2-acylglycerol <=> Adenosine 3',5'-bisphosphate + Seminolipid (R10805, EC 2.8.2.11). Catalysed by galactosylceramide sulfotransferase: GAL3ST1.

Further reactions:
1-(1-Alkenyl)-sn-glycero-3-phosphocholine => sn-Glycero-3-phosphocholine. 1-(1-Alkenyl)-sn-glycero-3-phosphocholine + H2O <=> Aldehyde + sn-Glycero-3-phosphocholine (R02745, EC 3.3.2.2). Catalysed by alkenylglycerophosphocholine hydrolase: TMEM86A (125078443), TMEM86B (125089168).
sn-Glycero-3-phosphoethanolamine => 1-(1-Alkenyl)-sn-glycero-3-phosphoethanolamine. 1-(1-Alkenyl)-sn-glycero-3-phosphoethanolamine + H2O <=> Aldehyde + sn-Glycero-3-phosphoethanolamine (R03415, EC 3.3.2.2). Catalysed by alkenylglycerophosphocholine hydrolase: TMEM86A, TMEM86B.
1-(1-Alkenyl)-sn-glycero-3-phosphoethanolamine => O-1-Alk-1-enyl-2-acyl-sn-glycero-3-phosphoethanolamine. Acyl-CoA + 1-(1-Alkenyl)-sn-glycero-3-phosphoethanolamine <=> CoA + O-1-Alk-1-enyl-2-acyl-sn-glycero-3-phosphoethanolamine (R04413, EC 2.3.1.121). Catalysed by lysophospholipid acyltransferase: LPCAT4 (125105164).
O-1-Alk-1-enyl-2-acyl-sn-glycero-3-phosphoethanolamine => 1-(1-Alkenyl)-sn-glycero-3-phosphoethanolamine. O-1-Alk-1-enyl-2-acyl-sn-glycero-3-phosphoethanolamine + H2O <=> 1-(1-Alkenyl)-sn-glycero-3-phosphoethanolamine + Carboxylate (R07379, EC 3.1.1.4). Catalysed by secretory phospholipase A2: PLA2G1B (125082321), PLA2G3 (125082381), PLA2G12B (125085067), 125085750, 125090868, 125098516, PLA2G2F (125098972), PLA2G2C (125098981), PLA2G2D (125099007), 125099214; phospholipase B1, membrane-associated: PLB1 (125109094); cytosolic phospholipase A2: PLA2G4A (125086218), 125104288, PLA2G4D (125104913), PLA2G4E (125104914), PLA2G4F (125105491); calcium-independent phospholipase A2: PLA2G6 (125106537); HRAS-like suppressor 3: 125078193.
1-(1-Alkenyl)-sn-glycero-3-phosphoethanolamine => 1-(1-Alkenyl)-sn-glycerol. 1-(1-Alkenyl)-sn-glycero-3-phosphoethanolamine + H2O <=> 1-(1-Alkenyl)-sn-glycerol + Ethanolamine phosphate (R07380, EC 3.1.4.-). Catalysed by ectonucleotide pyrophosphatase/phosphodiesterase family member 6: ENPP6 (125091196).
1-(1-Alkenyl)-sn-glycero-3-phosphoethanolamine => 1-(1-Alkenyl)-sn-glycero-3-phosphate. 1-(1-Alkenyl)-sn-glycero-3-phosphoethanolamine + H2O <=> 1-(1-Alkenyl)-sn-glycero-3-phosphate + Ethanolamine (R07388, EC 3.1.4.39). Catalysed by ectonucleotide pyrophosphatase/phosphodiesterase family member 2: ENPP2 (125097851); lysophospholipase D: GDPD1 (125087626), GDPD3 (125090204).
O-1-Alk-1-enyl-2-acyl-sn-glycero-3-phosphoethanolamine <=> 1-Alkenyl-2-acylglycerol. O-1-Alk-1-enyl-2-acyl-sn-glycero-3-phosphoethanolamine + CMP <=> 1-Alkenyl-2-acylglycerol + CDP-ethanolamine (R07384, EC 2.7.8.1). Catalysed by ethanolaminephosphotransferase: SELENOI (125108852); choline/ethanolamine phosphotransferase: CEPT1 (125096910).
O-1-Alk-1-enyl-2-acyl-sn-glycero-3-phosphoethanolamine => 2-Acyl-1-(1-alkenyl)-sn-glycero-3-phosphate. O-1-Alk-1-enyl-2-acyl-sn-glycero-3-phosphoethanolamine + H2O <=> 2-Acyl-1-(1-alkenyl)-sn-glycero-3-phosphate + Ethanolamine (R07385, EC 3.1.4.4). Catalysed by phospholipase D1/2: PLD2 (125087157), PLD1 (125100378); phospholipase D3/4: PLD3 (125089567), PLD4 (125103970).
1-Alkyl-2-acetyl-sn-glycerol => 2-Acetyl-1-alkyl-sn-glycero-3-phosphocholine. CDP-choline + 1-Alkyl-2-acetyl-sn-glycerol <=> CMP + 2-Acetyl-1-alkyl-sn-glycero-3-phosphocholine (R04321, EC 2.7.8.2). Catalysed by diacylglycerol cholinephosphotransferase: CHPT1 (125106766); choline/ethanolamine phosphotransferase: CEPT1.
2-Acetyl-1-alkyl-sn-glycero-3-phosphocholine => 1-Organyl-2-lyso-sn-glycero-3-phosphocholine. 2-Acetyl-1-alkyl-sn-glycero-3-phosphocholine + H2O <=> 1-Organyl-2-lyso-sn-glycero-3-phosphocholine + Acetate (R04452, EC 3.1.1.47). Catalysed by platelet-activating factor acetylhydrolase: PAFAH2 (125098135), PLA2G7 (125103192); platelet-activating factor acetylhydrolase IB subunit alpha: PAFAH1B1 (125087011); platelet-activating factor acetylhydrolase IB subunit beta/gamma: PAFAH1B3 (125088634), PAFAH1B2 (125110274).
1-Organyl-2-lyso-sn-glycero-3-phosphocholine => 2-Acetyl-1-alkyl-sn-glycero-3-phosphocholine. Acetyl-CoA + 1-Organyl-2-lyso-sn-glycero-3-phosphocholine <=> CoA + 2-Acetyl-1-alkyl-sn-glycero-3-phosphocholine (R03437, EC 2.3.1.67). Catalysed by lysophosphatidylcholine acyltransferase / lyso-PAF acetyltransferase: LPCAT2 (125089378), LPCAT1 (125100025); lysophospholipid acyltransferase: LPCAT4.
1-Organyl-2-lyso-sn-glycero-3-phosphocholine => 1-Radyl-2-acyl-sn-glycero-3-phosphocholine. Acyl-CoA + 1-Organyl-2-lyso-sn-glycero-3-phosphocholine <=> CoA + 1-Radyl-2-acyl-sn-glycero-3-phosphocholine (R03438, EC 2.3.1.23). Catalysed by lysophosphatidylcholine acyltransferase / lyso-PAF acetyltransferase: LPCAT2, LPCAT1.
1-Radyl-2-acyl-sn-glycero-3-phosphocholine => 1-Organyl-2-lyso-sn-glycero-3-phosphocholine. 1-Radyl-2-acyl-sn-glycero-3-phosphocholine + H2O <=> 1-Organyl-2-lyso-sn-glycero-3-phosphocholine + Carboxylate (R07387, EC 3.1.1.4). Catalysed by secretory phospholipase A2: PLA2G1B, PLA2G3, PLA2G12B, 125085750, 125090868, 125098516, PLA2G2F, PLA2G2C, PLA2G2D, 125099214; phospholipase B1, membrane-associated: PLB1; cytosolic phospholipase A2: PLA2G4A, 125104288, PLA2G4D, PLA2G4E, PLA2G4F; calcium-independent phospholipase A2: PLA2G6; HRAS-like suppressor 3: 125078193.
2-Acyl-1-alkyl-sn-glycero-3-phosphate => 1-Alkyl-2-acylglycerol. 2-Acyl-1-alkyl-sn-glycero-3-phosphate + H2O <=> 1-Alkyl-2-acylglycerol + Orthophosphate (R04162, EC 3.1.3.4). Catalysed by phospholipid phosphatase: PLPP2 (125087640), PLPP3 (125097861), PLPP1 (125099883).
1-Alkyl-2-acylglycerol => 1-Alkyl-2-acylglycerophosphoethanolamine. CDP-ethanolamine + 1-Alkyl-2-acylglycerol <=> CMP + 1-Alkyl-2-acylglycerophosphoethanolamine (R06364, EC 2.7.8.1). Catalysed by ethanolaminephosphotransferase: SELENOI; choline/ethanolamine phosphotransferase: CEPT1.
1-Alkyl-2-acylglycerophosphoethanolamine => O-1-Alk-1-enyl-2-acyl-sn-glycero-3-phosphoethanolamine. 1-Alkyl-2-acylglycerophosphoethanolamine + 2 Ferrocytochrome b5 + Oxygen + 2 H+ <=> O-1-Alk-1-enyl-2-acyl-sn-glycero-3-phosphoethanolamine + 2 Ferricytochrome b5 + 2 H2O (R04571, EC 1.14.19.77). Catalysed by plasmanylethanolamine desaturase: PEDS1 (125109639).
1-Alkyl-2-acylglycerol => 1-Radyl-2-acyl-sn-glycero-3-phosphocholine. 1-Alkyl-2-acylglycerol + CDP-choline <=> 1-Radyl-2-acyl-sn-glycero-3-phosphocholine + CMP (R07389, EC 2.7.8.2). Catalysed by diacylglycerol cholinephosphotransferase: CHPT1; choline/ethanolamine phosphotransferase: CEPT1.
Acylglycerone phosphate => O-Alkylglycerone phosphate. Acylglycerone phosphate + Long-chain alcohol <=> O-Alkylglycerone phosphate + Long-chain acid anion (R04311, EC 2.5.1.26). Catalysed by alkyldihydroxyacetonephosphate synthase: AGPS (125095784).

Modules complete in this genome:
Sulfoglycolipids biosynthesis, ceramide/1-alkyl-2-acylglycerol => sulfatide/seminolipid (M00067)
